One subsystem of EMBL GEMs Janibacter melonis CD11 4, a genome-scale metabolic model of Janibacter melonis CD11 4: 7 reactions and 3 genes.
The model file names no subsystems; reactions are grouped by the subsystem or pathway that their identifiers have in BiGG, VMH, KEGG or MetaCyc, so a group may be only a fragment of its pathway.

1. Aldehyde dehydrogenase  propanal  NAD
   H2O + NAD+ + Propanal => 2 H+ + NADH + Propionate (n-C3:0)  (cytosol)
   Genes: WP_068270948.1

2. FORAMD, EC 3.5.1.49
   H2O + Formamide => Formate + Ammonium  (cytosol)

3. Glucarate dehydratase, EC 4.2.1.40
   D-Glucarate => H2O + 5 Dehydro 4 deoxy D glucarate  (cytosol)
   Genes: WP_068271284.1

4. 5 dehydro 4 deoxyglucarate aldolase, EC 4.1.2.20
   5 Dehydro 4 deoxy D glucarate => Pyruvate + 2 Hydroxy 3 oxopropanoate  (cytosol)

5. 2 hydroxy 3 oxopropionate reductase  NAD, EC 1.1.1, 1.1.1.60
   (R)-Glycerate + NAD+ <=> H+ + NADH + 2 Hydroxy 3 oxopropanoate  (cytosol)

6. Gluconokinase, EC 2.7.1.12
   ATP + D Gluconate => 6-Phospho-D-gluconate + ADP + H+  (cytosol)

7. Alpha N arabinofuranosidase
   3 H2O + Alpha L Arabinan => 3 L-Arabinose  (extracellular space)
   Genes: WP_068276059.1

Subsystem: Carbohydrates and related molecules